One subsystem of AGORA2 Citrobacter amalonaticus FDAARGOS 166, a genome-scale metabolic model of Citrobacter amalonaticus FDAARGOS 166, version 2.01: 13 reactions and 13 genes.

reaction | equation | compartment | EC | gene rule | PMID
Erythrose 4-phosphate dehydrogenase | D-Erythrose 4-phosphate + H2O + NAD+ <=> 4-Phospho-D-erythronate + 2 H+ + NADH | cytosol | 1.2.1.72 | (Citrobacter_amalonaticus_FDAARGOS_166__.RAST.CDS.4165 or Citrobacter_amalonaticus_FDAARGOS_166__.RAST.CDS.4350 or Citrobacter_amalonaticus_FDAARGOS_166__.RAST.CDS.3717) or Citrobacter_amalonaticus_FDAARGOS_166__.RAST.CDS.2592 | -
Erythronate 4-phosphate (4per) dehydrogenase | 4-Phospho-D-erythronate + NAD+ <=> H+ + NADH + 2-Oxo-3-hydroxy-4-phosphobutanoate | cytosol | 1.1.1.290 | Citrobacter_amalonaticus_FDAARGOS_166__.RAST.CDS.236 | -
O-Phospho-4-hydroxy-L-threonine:2-oxoglutarate aminotransferase | L-glutamate + 2-Oxo-3-hydroxy-4-phosphobutanoate <=> 2-Oxoglutarate + O-Phospho-4-hydroxy-L-threonine | cytosol | 2.6.1.52 | Citrobacter_amalonaticus_FDAARGOS_166__.RAST.CDS.3450 | -
4-Hydroxy-L-threonine synthase | H2O + O-Phospho-4-hydroxy-L-threonine => 4-Hydroxy-L-threonine + phosphate | cytosol | 4.2.3.1 | Citrobacter_amalonaticus_FDAARGOS_166__.RAST.CDS.2619 | -
NAD-dependent threonine 4-phosphate dehydrogenase | NAD+ + O-Phospho-4-hydroxy-L-threonine <=> 2-Amino-3-oxo-4-phosphonooxybutyrate + H+ + NADH | cytosol | 1.1.1.262 | Citrobacter_amalonaticus_FDAARGOS_166__.RAST.CDS.2752 or Citrobacter_amalonaticus_FDAARGOS_166__.RAST.CDS.2680 | -
pyridoxine 5-phosphate synthase | 3-Amino-2-oxopropyl phosphate + 1-deoxy-D-xylulose 5-phosphate => 2 H2O + H+ + Pyridoxine 5-phosphate + phosphate | cytosol | 2.6.99.2 | Citrobacter_amalonaticus_FDAARGOS_166__.RAST.CDS.541 | -
Pyridoxine 5-Phosphate Oxidase | O2 + Pyridoxine 5-phosphate => Hydrogen peroxide + Pyridoxal 5-phosphate | cytosol | 1.4.3.5 | Citrobacter_amalonaticus_FDAARGOS_166__.RAST.CDS.3928 | -
pyridoxine 5-phosphate oxidase (anaerboic | NAD+ + Pyridoxine 5-phosphate => H+ + NADH + Pyridoxal 5-phosphate | cytosol | 1.4.3.5 | - | -
Pyridoxine biosynthesis glutamine amidotransferase | Glyceraldehyde 3-phosphate + L-glutamine + D-ribulose 5-phosphate(2-) => L-glutamate + 3 H2O + H+ + phosphate + Pyridoxal 5-phosphate | cytosol | 2.4.2.- | - | -
Pyridoxamine Kinase | ATP + Pyridoxamine => ADP + H+ + Pyridoxamine 5-phosphate | cytosol | 2.7.1.35 | Citrobacter_amalonaticus_FDAARGOS_166__.RAST.CDS.408 or Citrobacter_amalonaticus_FDAARGOS_166__.RAST.CDS.3930 | -
Pyridoxamine 5-Phosphate Oxidase | H2O + O2 + Pyridoxamine 5-phosphate => Hydrogen peroxide + Ammonium + Pyridoxal 5-phosphate | cytosol | 1.4.3.5 | Citrobacter_amalonaticus_FDAARGOS_166__.RAST.CDS.3928 | -
Pyridoxal Kinase | ATP + Pyridoxal => ADP + H+ + Pyridoxal 5-phosphate | cytosol | 2.7.1.35 | Citrobacter_amalonaticus_FDAARGOS_166__.RAST.CDS.408 or Citrobacter_amalonaticus_FDAARGOS_166__.RAST.CDS.3930 | -
Pyridoxine Kinase | ATP + Pyridoxine => ADP + H+ + Pyridoxine 5-phosphate | cytosol | 2.7.1.35 | Citrobacter_amalonaticus_FDAARGOS_166__.RAST.CDS.3930 or Citrobacter_amalonaticus_FDAARGOS_166__.RAST.CDS.408 | -

Subsystem: Vitamin B6 metabolism